AGORA2 Clostridium beijerinckii G117: Bile acid metabolism
Organism: Clostridium beijerinckii G117
3 reactions and 6 genes.

1. 7alpha,12alpha-dihydroxy-3-oxochol-4-enoate hydro-lyase
   7alpha,12alpha-Dihydroxy-3-oxochol-4-enoate <-> H2O + 12alpha-Hydroxy-3-oxochola-4,6-dienoate  (cytosol)
   Genes: WP_017212496.1

2. Glycodeoxycholate hydrolysis by bile salt hydrolase (EC 3.5.1.24)
   Glycodeoxycholic Acid + H2O -> deoxycholic acid + Glycine + H+  (extracellular space)
   Genes: A599_RS0120435 or A599_RS0111010 or A599_RS0106185 or A599_RS0107805 or A599_RS0101585

3. Taurodeoxycholate hydrolysis by bile salt hydrolase (EC 3.5.1.24)
   H2O + Taurodeoxycholic acid -> deoxycholic acid + Taurine  (extracellular space)
   Genes: A599_RS0101585 or A599_RS0107805 or A599_RS0106185 or A599_RS0120435 or A599_RS0111010

Genes: WP_017212496.1, A599_RS0120435, A599_RS0111010, A599_RS0106185, A599_RS0107805, A599_RS0101585